Cronobacter sakazakii CMCC 45402

Carbohydrate-active enzymes of this genome, by CAZy family (locus or protein name [GenBank protein]).
Taxonomy ID: 1401659
Lineage: cellular organisms; Bacteria; Pseudomonadati; Pseudomonadota; Gammaproteobacteria; Enterobacterales; Enterobacteriaceae; Cronobacter; Cronobacter sakazakii
Glycoside Hydrolases (GH) in 66 proteins; GlycosylTransferases (GT) in 48 proteins; Polysaccharide Lyases (PL) in 1 proteins; Carbohydrate Esterases (CE) in 3 proteins; Carbohydrate-Binding Modules (CBM) in 11 proteins

GH1 (7): P262_03844 [AHB71114.1]; P262_03164 [AHB70620.1]; P262_01044 [AHB69103.1]; P262_05001 [AHB71916.1]; P262_01089 [AHB69137.1]; P262_03842 [AHB71113.1]; P262_p1126 [AHB72593.1]
GH2 (3): P262_04423 [AHB71514.1]; P262_02902 [AHB70433.1]; P262_05130 [AHB72011.1]
GH3 (3): P262_01970 [AHB69760.1]; P262_03443 [AHB70818.1]; P262_03261 [AHB70688.1]
GH4 (3): P262_00032 [AHB68388.1]; P262_03273 [AHB70697.1]; P262_01464 [AHB69404.1]
GH8 (1): P262_00262 [AHB68544.1]
GH13 (8): P262_04056 [AHB71254.1]; P262_00819 [AHB68944.1]; P262_05576 [AHB72334.1]; P262_p1159 [AHB72613.1]; P262_02986 [AHB70495.1]; P262_02616 [AHB70224.1]; P262_04058 [AHB71255.1]; P262_p1160 (fragment) [AHB72614.1]
GH15 (1): P262_04402 [AHB71501.1]
GH18+CBM5 (1): P262_04879 [AHB71836.1]
GH19 (1): P262_02786 [AHB70349.1]
GH19+CBM73 (1): P262_04645 [AHB71680.1]
GH20 (1): P262_03991 [AHB71208.1]
GH23 (5): P262_04913 [AHB71863.1]; P262_01421 [AHB69373.1]; P262_00889 [AHB68992.1]; P262_02427 [AHB70091.1]; P262_02776 [AHB70340.1]
GH23+CBM50+CBM50 (1): P262_04617 [AHB71659.1]
GH24 (4): P262_05062 [AHB71963.1]; P262_01305 [AHB69293.1]; P262_01682 (fragment) [AHB69560.1]; P262_04519 (fragment) [AHB71590.1]
GH31 (2): P262_03797 [AHB71080.1]; P262_05713 [AHB72435.1]
GH32 (1): P262_05205 [AHB72066.1]
GH36 (1): P262_00166 [AHB68477.1]
GH37 (2): P262_02900 [AHB70432.1]; P262_02433 [AHB70095.1]
GH42 (1): P262_05013 [AHB71926.1]
GH43 (1): P262_04758 [AHB71751.1]
GH51 (1): P262_03059 [AHB70546.1]
GH53 (1): P262_05014 [AHB71927.1]
GH65 (1): P262_02625 [AHB70231.1]
GH73 (2): P262_05574 [AHB72333.1]; P262_03477 [AHB70846.1]
GH77 (1): P262_00382 [AHB68631.1]
GH102 (1): P262_01126 [AHB69164.1]
GH103 (1): P262_01222 [AHB69231.1]
GH105 (1): P262_02280 [AHB69984.1]
GH108 (2): P262_00096 [AHB68427.1]; P262_04881 [AHB71838.1]
GH186 (2): P262_03549 [AHB70898.1]; P262_02723 [AHB70299.1]
GHnc (1): P262_03455 [AHB70828.1]
GT1 (1): P262_00913 [AHB69008.1]
GT2 (14): P262_00259 [AHB68542.1]; P262_02049 [AHB69811.1]; P262_05661 [AHB72394.1]; P262_02078 [AHB69833.1]; P262_02911 [AHB70439.1]; P262_02044 [AHB69807.1]; P262_05641 [AHB72377.1]; P262_05602 [AHB72350.1]; P262_02072 [AHB69827.1]; P262_02784 [AHB70347.1]; P262_03547 [AHB70897.1]; P262_04486 [AHB71564.1]; P262_04923 [AHB71870.1]; P262_05658 [AHB72391.1]
GT4 (7): P262_02047 [AHB69809.1]; P262_05656 [AHB72389.1]; P262_02056 [AHB69817.1]; P262_02066 [AHB69823.1]; P262_05651 [AHB72384.1]; P262_05653 [AHB72386.1]; P262_05657 [AHB72390.1]
GT5 (1): P262_00366 [AHB68621.1]
GT9 (4): P262_05647 [AHB72382.1]; P262_05649 [AHB72383.1]; P262_05655 [AHB72388.1]; P262_05659 [AHB72392.1]
GT19 (1): P262_04653 [AHB71684.1]
GT20 (2): P262_02251 [AHB69962.1]; P262_00298 [AHB68569.1]
GT26 (1): P262_05485 [AHB72270.1]
GT28 (1): P262_04786 [AHB71772.1]
GT30 (1): P262_05660 [AHB72393.1]
GT35 (2): P262_00379 [AHB68630.1]; P262_00367 [AHB68622.1]
GT41 (1): P262_02190 [AHB69921.1]
GT51 (4): P262_01468 [AHB69407.1]; P262_00413 [AHB68653.1]; P262_05297 [AHB72134.1]; P262_04705 [AHB71716.1]
GT56 (1): P262_05488 [AHB72272.1]
GT107+GT107 (1): P262_04920 [AHB71867.1]
GT112 (1): P262_03239 [AHB70673.1]
GT119 (2): P262_04034 [AHB71237.1]; P262_04788 [AHB71773.1]
GT120 (1): P262_05487 [AHB72271.1]
GT121 (2): P262_05652 [AHB72385.1]; P262_00776 [AHB68914.1]
PL22 (1): P262_01069 [AHB69122.1]
CE8 (1): P262_03891 [AHB71142.1]
CE9 (1): P262_03999 [AHB71214.1]
CE11 (1): P262_04778 (fragment) [AHB71765.1]
CBM34+GH13 (1): P262_04311 [AHB71437.1]
CBM48+GH13 (3): P262_p1157 [AHB72612.1]; P262_00364 [AHB68619.1]; P262_00363 [AHB68618.1]
CBM50 (4): P262_02295 [AHB69994.1]; P262_01063 [AHB69117.1]; P262_01199 [AHB69213.1]; P262_02316 [AHB70011.1]